EMBL GEMs Arthrobacter luteolus NBRC 107841: Tyrosine metabolism
Organism: Arthrobacter luteolus NBRC 107841
3 reactions and 2 genes.
The model file names no subsystems; reactions are grouped by the subsystem or pathway that their identifiers have in BiGG, VMH, KEGG or MetaCyc, so a group may be only a fragment of its pathway.

reaction | equation | compartment | EC | gene rule | PMID
5CM2HMUDI: 5 carboxymethyl 2 hydroxymuconate delta isomerase | 5-Carboxymethyl-2-hydroxymuconate -> 5-Carboxy-2-oxohept-3-enedioate | cytosol | 5.3.3.10 | - | -
HHDDI: 2-hydroxyhepta-2,4-diene-1,7-dioate isomerase | 2-Hydroxyhepta-2-4-dienedioate <-> 2-Oxohept-3-ene-1,7-dioate | cytosol | - | WP_066303491.1 | -
OHEDH: 2-oxo-hept-3-ene-1,7-dioate hydratase | H2O + 2-Oxohept-3-ene-1,7-dioate -> 2,4-Dihydroxyhept-2-enedioate | cytosol | 4.2.1.- | WP_066298570.1 | -